Gut microbiome atlas model msp_0524: Drug metabolism - other enzymes
Organism: Mordavella sp. Marseille-P3756 (metagenomic species pangenome msp_0524)
9 reactions.
The model file names no subsystems; reactions are grouped by the subsystem or pathway that their identifiers have in BiGG, VMH, KEGG or MetaCyc, so a group may be only a fragment of its pathway.

- NH3 + Doxifluridine => H2O + H+ + 5'-Deoxy-5-fluorocytidine in the cytosol. 5'-deoxy-5-fluorocytidine aminohydrolase (EC 3.5.4.5), no gene assigned.
- Ribose 1-phosphate + 5-FU <=> Phosphate + H+ + 5-Fluorouridine in the cytosol. 5-fluorouridine:phosphate alpha-D-ribosyltransferase (EC 2.4.2.3), no gene assigned.
- ATP + 5-Fluorouridine <=> ADP + 5-Fluorouridine monophosphate in the cytosol. ATP:5-fluorouridine 5'-phosphotransferase (EC 2.7.1.48), no gene assigned.
- PRPP + 5-FU => PPi + 5-Fluorouridine monophosphate in the cytosol. 5-fluorouridine monophosphate:diphosphate (EC 2.4.2.10), no gene assigned.
- PRPP + Mercaptopurine <=> PPi + 6-Thioinosine 5'-monophosphate in the cytosol. 6-thioinosine 5'-monophosphate:diphosphate (EC 2.4.2.8), no gene assigned.
- H2O + NAD + 6-Thioinosine 5'-monophosphate <=> NADH + H+ + 6-Thioxanthine 5'-monophosphate in the cytosol. 6-thioinosine 5'-monophosphate:NAD+ oxidoreductase (EC 1.1.1.205), no gene assigned.
- PRPP + 6-Methylmercaptopurine => PPi + 6-Methylthioinosine-5'-monophosphate in the cytosol. 6-methylthiopurine 5'-monophosphate ribonucleotide:diphosphate (EC 2.4.2.8), no gene assigned.
- PRPP + Thioguanine <=> PPi + 6-Thioguanosine monophosphate in the cytosol. 6-thioguanosine monophosphate:diphosphate (EC 2.4.2.8), no gene assigned.
- PPi + AMP + L-Glutamate + H+ + 6-Thioguanosine monophosphate => H2O + ATP + L-Glutamine + 6-Thioxanthine 5'-monophosphate in the cytosol. 6-thioxanthine 5'-monophosphate:L-glutamine amido-ligase (EC 6.3.5.2), no gene assigned.